Riboflavin biosynthesis in Xanthomonas campestris pv. campestris str. B100

Class: Cofactor biosynthesis. Proteins placed by automatic annotation (unreviewed entries).

Sub-pathway: 2-hydroxy-3-oxobutyl phosphate from D-ribulose 5-phosphate
Step 1 of 1: 3,4-dihydroxy-2-butanone-4-phosphate synthase (EC 4.1.99.12). Genes: ribB (XCCB100_3659, B0RVD3)
  D-ribulose 5-phosphate = (2S)-2-hydroxy-3-oxobutyl phosphate + formate + H(+) [RHEA:18457]

Sub-pathway: 5-amino-6-(D-ribitylamino)uracil from GTP
Step 1 of 4: GTP cyclohydrolase II (EC 3.5.4.25). Genes: ribA (XCCB100_3921, B0RWP9)
  GTP + 4 H2O = 2,5-diamino-6-hydroxy-4-(5-phosphoribosylamino)-pyrimidine + formate + 2 phosphate + 3 H(+) [RHEA:23704]
Step 2 of 4: diaminohydroxyphosphoribosylaminopyrimidine deaminase (EC 3.5.4.26); 5-amino-6-(5-phosphoribosylamino)uracil reductase (EC 1.1.1.193). Genes: XCCB100_3664 (B0RVD8)
  2,5-diamino-6-hydroxy-4-(5-phosphoribosylamino)-pyrimidine + H2O + H(+) = 5-amino-6-(5-phospho-D-ribosylamino)uracil + NH4(+) [RHEA:21868]
  5-amino-6-(5-phospho-D-ribitylamino)uracil + NADP(+) = 5-amino-6-(5-phospho-D-ribosylamino)uracil + NADPH + H(+) [RHEA:17845]
